superpathway of geranylgeranyl diphosphate biosynthesis II (via MEP)

Organism: Phyllostachys edulis
Source: MosobambooCyc enzyme list, placed on PMN pathways by enzyme name (computationally predicted pathway/genome database)

Reaction steps:
[trans, trans-farnesyl diphosphate biosynthesis]
1. prenyl diphosphate <=> 3-methylbut-3-en-1-yl diphosphate (EC 5.3.3.2; IPPISOM-RXN)
   enzyme: isopentenyl-diphosphate Delta-isomerase, encoded by PH02Gene21227, PH02Gene49524, PH02Gene08685, PH02Gene44781, PH02Gene41614
2. prenyl diphosphate + 3-methylbut-3-en-1-yl diphosphate => geranyl diphosphate + diphosphate (EC 2.5.1.1; GPPSYN-RXN)
   enzyme: geranyl diphosphate synthase, encoded by PH02Gene17903, PH02Gene13327, PH02Gene43034, PH02Gene32575
3. geranyl diphosphate + 3-methylbut-3-en-1-yl diphosphate => (2E,6E)-farnesyl diphosphate + diphosphate (EC 2.5.1.10; FPPSYN-RXN)
   enzyme: farnesyl diphosphate synthase, encoded by PH02Gene20656, PH02Gene27528, PH02Gene38408, PH02Gene21106, PH02Gene17903, PH02Gene13327, PH02Gene32575, PH02Gene40477, PH02Gene40478, PH02Gene00438, PH02Gene49516, PH02Gene06534, PH02Gene34705
   follows step 1
[geranylgeranyl diphosphate biosynthesis]
4. (2E,6E)-farnesyl diphosphate + 3-methylbut-3-en-1-yl diphosphate => geranylgeranyl diphosphate + diphosphate (EC 2.5.1.29; FARNESYLTRANSTRANSFERASE-RXN)
   enzyme: geranylgeranyl diphosphate synthase, encoded by PH02Gene09204, PH02Gene04524, PH02Gene14426, PH02Gene39583, PH02Gene27528, PH02Gene38408, PH02Gene01535, PH02Gene10977, PH02Gene21106, PH02Gene36024, PH02Gene09998, PH02Gene12791, PH02Gene12752, PH02Gene17903, PH02Gene13327, PH02Gene13425, PH02Gene21709, PH02Gene48225, PH02Gene48273, PH02Gene32575, PH02Gene08799, PH02Gene15873, PH02Gene17029, PH02Gene38318, PH02Gene01721, PH02Gene06534, PH02Gene06571, PH02Gene01451, PH02Gene34705, PH02Gene42647
[methylerythritol phosphate pathway I]
5. H+ + pyruvate + D-glyceraldehyde 3-phosphate => 1-deoxy-D-xylulose 5-phosphate + CO2 (EC 2.2.1.7; DXS-RXN)
   enzyme: 1-deoxy-D-xylulose-5-phosphate synthase, encoded by PH02Gene18228, PH02Gene40786, PH02Gene12161, PH02Gene46659, PH02Gene32770, PH02Gene43683, PH02Gene26517, PH02Gene29284, PH02Gene12846, PH02Gene22727
6. 1-deoxy-D-xylulose 5-phosphate + NADPH + H+ => 2-C-methyl-D-erythritol 4-phosphate + NADP+ (EC 1.1.1.267; DXPREDISOM-RXN)
   enzyme: 1-deoxy-D-xylulose 5-phosphate reductoisomerase, encoded by PH02Gene27589, PH02Gene46659, PH02Gene32770, PH02Gene43683, PH02Gene28181, PH02Gene19646
7. H+ + 2-C-methyl-D-erythritol 4-phosphate + CTP => 4-(cytidine 5'-diphospho)-2-C-methyl-D-erythritol + diphosphate (EC 2.7.7.60; 2.7.7.60-RXN)
   enzyme: 2-C-methyl-D-erythritol 4-phosphate cytidylyltransferase, encoded by PH02Gene10723, PH02Gene07905, PH02Gene45370
8. 4-(cytidine 5'-diphospho)-2-C-methyl-D-erythritol + ATP => H+ + 2-phospho-4-(cytidine 5'-diphospho)-2-C-methyl-D-erythritol + ADP (EC 2.7.1.148; 2.7.1.148-RXN)
   enzyme: 4-(cytidine 5'-diphospho)-2-C-methyl-D-erythritol kinase, encoded by PH02Gene28858
9. 2-phospho-4-(cytidine 5'-diphospho)-2-C-methyl-D-erythritol => 2-C-methyl-D-erythritol-2,4-cyclodiphosphate + CMP (EC 4.6.1.12; RXN0-302)
   enzyme: 2-C-methyl-D-erythritol 2,4-cyclodiphosphate synthase, encoded by PH02Gene01477, PH02Gene03350, PH02Gene06053
10. 2-C-methyl-D-erythritol-2,4-cyclodiphosphate + a reduced flavodoxin => (E)-4-hydroxy-3-methylbut-2-en-1-yl diphosphate + an oxidized flavodoxin + H2O + H+ (EC 1.17.7.3; RXN-15878)
   no enzyme is linked to this step in the database
11. (E)-4-hydroxy-3-methylbut-2-en-1-yl diphosphate + 2 reduced ferredoxin [iron-sulfur] cluster + 2 H+ => 3-methylbut-3-en-1-yl diphosphate + 2 oxidized ferredoxin [iron-sulfur] cluster + H2O (EC 1.17.7.4; ISPH2-RXN)
   enzyme: isopentenyl-diphosphate:NAD(P)+ oxidoreductase, encoded by PH02Gene06218, PH02Gene40431
12. (E)-4-hydroxy-3-methylbut-2-en-1-yl diphosphate + 2 reduced ferredoxin [iron-sulfur] cluster + 2 H+ => prenyl diphosphate + 2 oxidized ferredoxin [iron-sulfur] cluster + H2O (EC 1.17.7.4; RXN0-884)
   enzyme: dimethylallyl-diphosphate:NAD(P)+ oxidoreductase, encoded by PH02Gene06218, PH02Gene40431
   follows step 10

Genes (63): PH02Gene21227, PH02Gene49524, PH02Gene08685, PH02Gene44781, PH02Gene41614, PH02Gene17903, PH02Gene13327, PH02Gene43034, PH02Gene32575, PH02Gene20656, PH02Gene27528, PH02Gene38408, PH02Gene21106, PH02Gene40477, PH02Gene40478, PH02Gene00438, PH02Gene49516, PH02Gene06534, PH02Gene34705, PH02Gene09204, PH02Gene04524, PH02Gene14426, PH02Gene39583, PH02Gene01535, PH02Gene10977, PH02Gene36024, PH02Gene09998, PH02Gene12791, PH02Gene12752, PH02Gene13425, PH02Gene21709, PH02Gene48225, PH02Gene48273, PH02Gene08799, PH02Gene15873, PH02Gene17029, PH02Gene38318, PH02Gene01721, PH02Gene06571, PH02Gene01451, PH02Gene42647, PH02Gene18228, PH02Gene40786, PH02Gene12161, PH02Gene46659, PH02Gene32770, PH02Gene43683, PH02Gene26517, PH02Gene29284, PH02Gene12846, PH02Gene22727, PH02Gene27589, PH02Gene28181, PH02Gene19646, PH02Gene10723, PH02Gene07905, PH02Gene45370, PH02Gene28858, PH02Gene01477, PH02Gene03350, PH02Gene06053, PH02Gene06218, PH02Gene40431

Identifier: PWY-5121
Synonyms: GGPP biosynthesis II (plastidic)
Pathway class: Diterpenoid Biosynthesis; Geranylgeranyl Diphosphate Biosynthesis
Sub-pathways: geranylgeranyl diphosphate biosynthesis; trans, trans-farnesyl diphosphate biosynthesis; methylerythritol phosphate pathway I
Evidence in the reference record: computational

Summary (from the reference record of this pathway):
Geranylgeranyl diphosphate (also known as geranylgeranyl pyrophosphate, or GGPP) is a crucial compound involved in the biosynthesis of a number of classes of metabolites and geranylgeranyl diphosphate is also used in posttranslational modifications of proteins (geranylgeranylation) which is important for membrane adhesion as well as the function of some proteins [PMID 11500541, 16183844]. In Arabidopsis, GGPP can be made in the cytosol, via mevalonate (shown in superpathway of geranylgeranyldiphosphate biosynthesis I (via mevalonate)) or in the plastid, via MEP, (depicted in this pathway). The GGPP made in these different locations has different fates. In plants, cytosolic GGPP is mainly used in the geranylgeranylation of proteins [PMID 12427975]. The GGPP synthesized in the plastids is an intermediate in the biosynthesis of essentail compounds such as chlorophylls, carotenoids, tocopherols, plastoquinones, and gibberellins [PMID 12427975], as well as a variety of secondary metabolites. GGPP may be synthesized from (2E,6E)-farnesyl diphosphate either by dedicated enzymes, such as the farnesyltranstransferase of Saccharomyces cerevisiae S288C, or by the action of polyprenyl transferases such as the solanesyl diphosphate synthase from Rhodobacter capsulatus or octaprenyl diphosphate synthase from Escherichia coli K12. It should be noted that the building blocks for (2E,6E)-farnesyl diphosphate are synthesized in different organisms by different pathways. While most eukaryotes and some bacteria use the mevalonate pathway I, most bacteria, as well as green algae utilize the methylerythritol phosphate pathway I (as described in the two superpathways superpathway of geranylgeranyldiphosphate biosynthesis I (via mevalonate) and superpathway of geranylgeranyl diphosphate biosynthesis II (via MEP)).
